Organism: Cucumis sativus
Source: MapMan bin assignment (MapMan store resource 536)

Genes assigned to this bin (1):
- csav3_1g030960

MapMan bin: Chromatin organisation > post-translational histone modification > histone methylation > arginine methylation > TDRD3-TOP3B methyl-arginine reader complex > reader component TDRD3
Identifier: 12.3.1.2.3.1
Parent bin: Chromatin organisation > post-translational histone modification > histone methylation > arginine methylation > TDRD3-TOP3B methyl-arginine reader complex
